Organism: Vigna unguiculata

Inferred computationally, by protein orthology, from the curated rice pathway; names of forms and residue numbers follow that pathway's proteins.

Steps:

Step 1: trans->(E)-beta-caryophyllene+diphosphate
Equation: FAPP -> PPi + (E)-beta-caryophyllene
Location: plastid stroma
Catalyst: Vigun01g055200.v1.2, carbon-oxygen lyase activity, acting on phosphates (EC 4.2.3)
Where:
  FAPP = 2-trans,6-trans-farnesyl diphosphate(3-)
  (E)-beta-caryophyllene = (-)-beta-caryophyllene

Genes (1): Vigun01g055200.v1.2

These steps make up the pathway: Oleoresin sesquiterpene volatiles biosynthesis
Plant Reactome R-VUN-1119328; GO: sesquiterpene biosynthetic process (GO:0051762)

Part of: Secondary metabolism